Organism: Microbacterium sorbitolivorans. Proteins placed by automatic annotation (unreviewed entries).

Sub-pathway: L-threonine from L-aspartate
Step 1 of 5: aspartate kinase (EC 2.7.2.4). Genes: DTO57_09715 (A0A367XXX5)
  L-aspartate + ATP = 4-phospho-L-aspartate + ADP [RHEA:23776]
Step 2 of 5: aspartate-semialdehyde dehydrogenase (EC 1.2.1.11). Genes: asd (DTO57_09705, A0A367Y045)
  L-aspartate 4-semialdehyde + phosphate + NADP(+) = 4-phospho-L-aspartate + NADPH + H(+) [RHEA:24284]
Step 3 of 5: homoserine dehydrogenase (EC 1.1.1.3). Genes: DTO57_12250 (A0A367XTY7)
  L-homoserine + NAD(+) = L-aspartate 4-semialdehyde + NADH + H(+) [RHEA:15757]
  L-homoserine + NADP(+) = L-aspartate 4-semialdehyde + NADPH + H(+) [RHEA:15761]
Step 4 of 5: homoserine kinase (EC 2.7.1.39). Genes: thrB (DTO57_12255, A0A367XUK4)
  L-homoserine + ATP = O-phospho-L-homoserine + ADP + H(+) [RHEA:13985]

Pathway: L-threonine biosynthesis (amino-acid biosynthesis) in Microbacterium sorbitolivorans.
